# Predicted complex EMP46-EMP47-ISC1-SSP120
Organism: Saccharomyces cerevisiae S288C
Complex Portal accession: CPX-27984

Components:
SSP120 (Protein SSP120, UniProt P39931)
ISC1 (Inositol phosphosphingolipids phospholipase C, UniProt P40015)
EMP47 (Protein EMP47, UniProt P43555)
EMP46 (Protein EMP46, UniProt Q12396)

Evidence: machine learning method evidence used in automatic assertion (ECO:0008004)